A KEGG organism pathway
Organism: Collinsella aerofaciens (Prokaryotes > Bacteria > Actinomycetota > Collinsella)
Derived from the reference map by orthology, which does not show that the pathway is active here.

[Genes]
mfd (CSV91_08765): transcription-repair coupling factor [K03723; EC 5.6.2.4]
CSV91_00330: excinuclease ABC subunit A [K03701]
CSV91_00800: excinuclease ABC subunit A [K03701]
CSV91_00775: excinuclease ABC subunit B [K03702]
CSV91_00815: excinuclease ABC subunit C [K03703]
CSV91_06470: DNA helicase UvrD [K03657; EC 5.6.2.4]
CSV91_01685: DNA polymerase I [K02335; EC 2.7.7.7]
CSV91_09460: DNA ligase (NAD(+)) LigA [K01972; EC 6.5.1.2]

This pathway is Nucleotide excision repair - Collinsella aerofaciens.
KEGG pathway caer03420
Class: Genetic Information Processing > Replication and repair
